A KEGG organism pathway
Organism: Rivularia sp. PCC 7116 (Prokaryotes > Bacteria > Cyanobacteriota > Rivularia)
The steps and any description are KEGG's general ones. This genome's genes are matched to them by orthology.

## Reactions
  L-Glutamate => L-Glutamyl 5-phosphate. ATP + L-Glutamate <=> ADP + L-Glutamyl 5-phosphate (R00239, EC 2.7.2.11). Catalysed by glutamate 5-kinase: Riv7116_6389.
  L-Glutamyl 5-phosphate => L-Glutamate 5-semialdehyde. L-Glutamate 5-semialdehyde + Orthophosphate + NADP+ <=> L-Glutamyl 5-phosphate + NADPH + H+ (R03313, EC 1.2.1.41). Catalysed by glutamate-5-semialdehyde dehydrogenase: Riv7116_0058, Riv7116_2821, Riv7116_4401.

The pathway described above: Carbapenem biosynthesis - Rivularia sp. PCC 7116
KEGG pathway riv00332
Class: Metabolism > Biosynthesis of other secondary metabolites

Carbapenems are broad-spectrum beta-lactam antibiotics, which are often considered as the antibiotics of last resort. A naturally occurring carbapenem, thienamycin, was first discovered in Streptomyces cattleya. This diagram shows how a simple carbapenem, carbapenem-3-carboxylate, is synthesized from malonyl-CoA and pyrroline-5-carboxylate. For structurally complex carbapenems, such as thienamycin, olivanic acid, epi-thienamycin and carbapenems of the OA-6129 group, uncertainty remains about the mechanism and timing for the inversion of the C-5 carbapenam bridgehead, the desaturation of the C-2/C-3 bond and the attachment of the C-2 and C-6 side chains.
